ADP-L-glycero-beta-D-manno-heptose biosynthesis in Eikenella longinqua

Class: Nucleotide-sugar biosynthesis. Proteins placed by automatic annotation (unreviewed entries).

Sub-pathway: ADP-L-glycero-beta-D-manno-heptose from D-glycero-beta-D-manno-heptose 7-phosphate
Step 4 of 4: ADP-glyceromanno-heptose 6-epimerase (EC 5.1.3.20). Genes: hldD (A7P95_02370, A0A1A9S2W2)
  ADP-D-glycero-beta-D-manno-heptose = ADP-L-glycero-beta-D-manno-heptose [RHEA:17577]
